Toluene degradation - Streptomyces rochei
KEGG pathway srj00623
Organism: Streptomyces rochei (Prokaryotes > Bacteria > Actinomycetota > Streptomyces)
Genes are placed on KEGG's reference pathway by orthology. The organism may not use every step.
Class: Metabolism > Xenobiotics biodegradation and metabolism

## Reactions
* Benzyl alcohol => Benzaldehyde. Benzyl alcohol + NAD+ <=> Benzaldehyde + NADH + H+ (R01763, EC 1.1.1.90). Catalysed by aryl-alcohol dehydrogenase: SRO_7135.
* 3-Chloro-2-methyldienelactone => 3-Chloro-2-methylmaleylacetate. 3-Chloro-2-methyldienelactone + H2O <=> 3-Chloro-2-methylmaleylacetate (R09220, EC 3.1.1.45). Catalysed by carboxymethylenebutenolidase: SRO_0439, SRO_0766, SRO_6769.
* 2-Chloro-5-methyl-cis-dienelactone => 2-Chloro-5-methylmaleylacetate. 2-Chloro-5-methyl-cis-dienelactone + H2O <=> 2-Chloro-5-methylmaleylacetate (R09222, EC 3.1.1.45). Catalysed by carboxymethylenebutenolidase: SRO_0439, SRO_0766, SRO_6769.
